Tryptophan metabolism in Kluyveromyces lactis
Subsystem of Kluyveromyces_lactis (Yeast-Species-GEMs, models), a genome-scale metabolic model of Kluyveromyces lactis. It holds 21 reactions and 17 genes.

1. acetyl-CoA C-acetyltransferase, EC 2.3.1.9
   2 acetyl-CoA <-> acetoacetyl-CoA + coenzyme A  (cytoplasm)
   Genes: ERG10
   MetaNetX MNXR95194

2. acetyl-CoA C-acetyltransferase, EC 2.3.1.9
   2 acetyl-CoA <-> acetoacetyl-CoA + coenzyme A  (mitochondrion)
   Genes: ERG10
   MetaNetX MNXR95194

3. aldehyde dehydrogenase (acetylaldehyde, NAD), EC 1.2.1.5
   acetaldehyde + H2O + NAD -> acetate + 2 H+ + NADH  (mitochondrion)
   Genes: ALD4
   KEGG R00710; MetaNetX MNXR95749

4. aldehyde dehydrogenase (acetylaldehyde, NADP), EC 1.2.1.5
   acetaldehyde + H2O + NADP(+) -> acetate + 2 H+ + NADPH  (mitochondrion)
   Genes: ALD5 or ALD4
   KEGG R00711; MetaNetX MNXR95750

5. aldehyde dehydrogenase (indole-3-acetaldehyde, NAD), EC 1.2.1.5
   H2O + indol-3-ylacetaldehyde + NAD -> 2 H+ + indole-3-acetate + NADH  (mitochondrion)
   Genes: ALD4
   KEGG R02678; MetaNetX MNXR95744

6. aldehyde dehydrogenase (indole-3-acetaldehyde, NADP), EC 1.2.1.5
   H2O + indol-3-ylacetaldehyde + NADP(+) -> 2 H+ + indole-3-acetate + NADPH  (mitochondrion)
   Genes: ALD5 or ALD4
   MetaNetX MNXR95746

7. Aminobutyraldehyde dehydrogenase, EC 1.2.1.5
   4-aminobutanal + H2O + NAD -> gamma-aminobutyrate + 2 H+ + NADH  (mitochondrion)
   Genes: ALD4
   KEGG R02549; MetaNetX MNXR95191

8. catalase, EC 1.11.1.6
   2 hydrogen peroxide -> 2 H2O + oxygen  (cytoplasm)
   Genes: CTT1
   MetaNetX MNXR96455

9. catalase, EC 1.11.1.6
   2 hydrogen peroxide -> 2 H2O + oxygen  (peroxisome)
   Genes: CTA1
   MetaNetX MNXR96455

10. N-formyltyrosine oxidase, EC 1.14.14.-
   H+ + 2 N-formyl-L-tyrosine + NADPH -> N,N'-diformyldityrosine + NADP(+)  (cytoplasm)
   Genes: DIT2 and DIT1

11. aldehyde dehydrogenase (acetaldehyde, NADP), EC 1.2.1.4
   acetaldehyde + H2O + NADP(+) -> acetate + 2 H+ + NADPH  (cytoplasm)
   Genes: ALD6
   KEGG R00711; MetaNetX MNXR95750

12. aldehyde dehydrogenase (indole-3-acetaldehyde, NADP), EC 1.2.1.4
   H2O + indol-3-ylacetaldehyde + NADP(+) -> 2 H+ + indole-3-acetate + NADPH  (cytoplasm)
   Genes: ALD6
   MetaNetX MNXR95746

13. phytoceramidase, EC 1.14.14.-
   cerotic acid + phytosphingosine -> ceramide-2 (C26)  (endoplasmic reticulum)
   Genes: DIT2
   KEGG R06527; MetaNetX MNXR110323

14. kynurenine aminotransferase, EC 2.6.1.7
   L-kynurenine + pyruvate <-> L-alanine + kynurenic acid  (cytoplasm)
   Genes: BNA3
   KEGG R01959; MetaNetX MNXR99596

15. 2-aminoadipate transaminase, EC 2.6.1.39, 2.6.1.57, 2.6.1.7
   2-oxoadipic acid + L-glutamate <-> 2-oxoglutarate + L-2-aminoadipate  (cytoplasm)
   Genes: KLLA0_E00969g or ARO8 or BNA3
   KEGG R01939; MetaNetX MNXR95160

16. phenylalanine transaminase, EC 2.6.1.39, 2.6.1.57
   2-oxoglutarate + L-phenylalanine <-> keto-phenylpyruvate + L-glutamate  (cytoplasm)
   Genes: ARO8
   KEGG R00694; MetaNetX MNXR102631

17. tyrosine transaminase, EC 2.6.1.39, 2.6.1.57
   3-(4-hydroxyphenyl)pyruvate + L-glutamate <-> 2-oxoglutarate + L-tyrosine  (cytoplasm)
   Genes: ARO8
   KEGG R00734; MetaNetX MNXR105000

18. tryptophan transaminase, EC 2.6.1.39, 2.6.1.57
   2-oxoglutarate + L-tryptophan -> indole-3-pyruvate + L-glutamate  (cytoplasm)
   Genes: ARO8
   KEGG R00684; MetaNetX MNXR104947

19. glycine-cleavage complex (lipoamide), EC 1.2.4.2, 1.4.4.2, 1.8.1.4, 2.1.2.10, 2.3.1.61
   dihydrolipoamide + NAD -> H+ + lipoamide + NADH  (mitochondrion)
   Genes: (GCV3 and GCV1 and LPD1 and GCV2) or (KGD2 and LPD1 and KGD1)
   KEGG R01698; MetaNetX MNXR100066

20. oxoglutarate dehydrogenase (lipoamide), EC 1.2.4.2, 1.8.1.4, 2.3.1.61
   2-oxoglutarate + H+ + lipoamide -> carbon dioxide + S(8)-succinyldihydrolipoamide  (mitochondrion)
   Genes: KGD2 and LPD1 and KGD1
   MetaNetX MNXR95657

21. oxoglutarate dehydrogenase (dihydrolipoamide S-succinyltransferase), EC 1.2.4.2, 1.8.1.4, 2.3.1.61
   coenzyme A + S(8)-succinyldihydrolipoamide -> dihydrolipoamide + succinyl-CoA  (mitochondrion)
   Genes: KGD2 and LPD1 and KGD1
   MetaNetX MNXR95656

Genes: KLLA0_E00969g, ARO8, BNA3, ERG10, ALD6, ALD4, ALD5, CTT1, CTA1, GCV3, GCV1, LPD1, GCV2, KGD2, KGD1, DIT2, DIT1